FoF1-type ATP synthase in Parasphingopyxis algicola JCM 31719

Genome GCF_013378075.1 (Alphaproteobacteria); 9 of 12 orthologous groups present.

- AtpA, FoF1-type ATP synthase, alpha subunit (COG0056; EC 7.1.2.2): HFP57_RS05845 (WP_176868908.1, 509 aa)
  ATP + H2O + 4 H(+)(in) = ADP + phosphate + 5 H(+)(out)
- AtpD, FoF1-type ATP synthase, beta subunit (COG0055; EC 7.1.2.2): HFP57_RS05865 (WP_176868912.1, 481 aa)
  ATP + H2O + 4 H(+)(in) = ADP + phosphate + 5 H(+)(out)
- AtpG, FoF1-type ATP synthase, gamma subunit (COG0224; EC 7.1.2.2): HFP57_RS05855 (WP_176868910.1, 291 aa)
  ATP + H2O + 4 H(+)(in) = ADP + phosphate + 5 H(+)(out)
- AtpH, FoF1-type ATP synthase, delta subunit (COG0712; EC 7.1.2.2): HFP57_RS05840 (WP_176868907.1, 184 aa)
  ATP + H2O + 4 H(+)(in) = ADP + phosphate + 5 H(+)(out)
- AtpC, FoF1-type ATP synthase, epsilon subunit (COG0355; EC 7.1.2.2): HFP57_RS05870 (WP_176868913.1, 87 aa)
  ATP + H2O + 4 H(+)(in) = ADP + phosphate + 5 H(+)(out)
- AtpB, FoF1-type ATP synthase, membrane subunit a (COG0356; EC 7.1.2.2): HFP57_RS01045 (WP_176871081.1, 251 aa)
  ATP + H2O + 4 H(+)(in) = ADP + phosphate + 5 H(+)(out)
- AtpF, FoF1-type ATP synthase, membrane subunit b or b' (COG0711; EC 7.1.2.2): HFP57_RS01055 (WP_176868032.1, 164 aa), HFP57_RS01060 (WP_176868033.1, 188 aa)
  ATP + H2O + 4 H(+)(in) = ADP + phosphate + 5 H(+)(out)
- AtpE, FoF1-type ATP synthase, membrane subunit c/Archaeal/vacuolar-type H+-ATPase, subunit K (COG0636; EC 7.1.2.2): HFP57_RS01050 (WP_116235407.1, 75 aa)
  ATP + H2O + 4 H(+)(in) = ADP + phosphate + 5 H(+)(out)
- AtpZ, FoF1-type ATP synthase AtpZ/Atp1/AtpQ subunit, putative Ca2+/Mg2+ transporter (COG5336; EC 7.1.2.2): HFP57_RS01040 (WP_176868031.1, 106 aa)
  ATP + H2O + 4 H(+)(in) = ADP + phosphate + 5 H(+)(out)
Not found in this genome: AtpI (COG3312), Atp1 (COG5756), AtpR (COG5757)
